TRNA-queuosine biosynthesis in Ligilactobacillus hayakitensis DSM 18933 = JCM 14209

Class: tRNA modification. Proteins placed by automatic annotation (unreviewed entries).

Member: tRNA-guanosine(34) preQ1 transglycosylase (EC 2.4.2.29). Genes: tgt (FC40_GL000911, A0A0R1WN80)
  7-aminomethyl-7-carbaguanine + guanosine(34) in tRNA = 7-aminomethyl-7-carbaguanosine(34) in tRNA + guanine [RHEA:24104]
Member: S-adenosylmethionine:tRNA ribosyltransferase-isomerase (EC 2.4.99.17). Genes: queA (FC40_GL000912, A0A0R1WMV3)
  7-aminomethyl-7-carbaguanosine(34) in tRNA + S-adenosyl-L-methionine = epoxyqueuosine(34) in tRNA + adenine + L-methionine + 2 H(+) [RHEA:32155]
